Riboflavin biosynthesis in Sulfuriferula nivalis

Class: Cofactor biosynthesis. Proteins placed by automatic annotation (unreviewed entries).

Sub-pathway: 2-hydroxy-3-oxobutyl phosphate from D-ribulose 5-phosphate
Step 1 of 1: 3,4-dihydroxy-2-butanone-4-phosphate synthase (EC 4.1.99.12). Genes: ribB (SFSGTM_07080, A0A809SGK0)
  D-ribulose 5-phosphate = (2S)-2-hydroxy-3-oxobutyl phosphate + formate + H(+) [RHEA:18457]

Sub-pathway: 5-amino-6-(D-ribitylamino)uracil from GTP
Step 2 of 4: diaminohydroxyphosphoribosylaminopyrimidine deaminase (EC 3.5.4.26); 5-amino-6-(5-phosphoribosylamino)uracil reductase (EC 1.1.1.193). Genes: ribD (SFSGTM_22360, A0A809S3W0)
  2,5-diamino-6-hydroxy-4-(5-phosphoribosylamino)-pyrimidine + H2O + H(+) = 5-amino-6-(5-phospho-D-ribosylamino)uracil + NH4(+) [RHEA:21868]
  5-amino-6-(5-phospho-D-ribitylamino)uracil + NADP(+) = 5-amino-6-(5-phospho-D-ribosylamino)uracil + NADPH + H(+) [RHEA:17845]

Sub-pathway: riboflavin from 2-hydroxy-3-oxobutyl phosphate and 5-amino-6-(D-ribitylamino)uracil
Step 1 of 2: 6,7-dimethyl-8-ribityllumazine synthase (EC 2.5.1.78). Genes: ribH (SFSGTM_07090, A0A809RMI2)
  (2S)-2-hydroxy-3-oxobutyl phosphate + 5-amino-6-(D-ribitylamino)uracil = 6,7-dimethyl-8-(1-D-ribityl)lumazine + phosphate + 2 H2O + H(+) [RHEA:26152]
